Ubiquinone and other terpenoid-quinone biosynthesis in Enterococcus faecalis ERR2221251
Subsystem of AGORA2 Enterococcus faecalis ERR2221251, a genome-scale metabolic model of Enterococcus faecalis ERR2221251, version 2.01. It holds 24 reactions and 6 genes.

reaction | equation | compartment | EC | gene rule | PMID
CHRPL: Chorismate pyruvate lyase | chorismate => 4-hydroxybenzoate + Pyruvate | cytosol | 4.1.3.40 | - | -
HBZOPT: Hydroxybenzoate octaprenyltransferase | 4-hydroxybenzoate + all-trans-Octaprenyl diphosphate => 3-Octaprenyl-4-hydroxybenzoate + Diphosphate | cytosol | 2.5.1.39 | - | -
OPHBDC: Octaprenyl-hydroxybenzoate decarboxylase | 3-Octaprenyl-4-hydroxybenzoate + H+ => 2-Octaprenylphenol + CO2 | cytosol | 4.1.1.- | - | -
OPHHX3: 2-Octaprenylphenol hydroxylase (anaerobic) | 2-Octaprenylphenol + 2 ATP + 3 H2O + NAD+ => 2-Octaprenyl-6-hydroxyphenol + 2 ADP + 3 H+ + NADH + 2 phosphate | cytosol | - | - | -
OHPHM: 2-octaprenyl-6-hydroxyphenol methylase | 2-Octaprenyl-6-hydroxyphenol + S-Adenosyl-L-methionine => 2-Octaprenyl-6-methoxyphenol + S-Adenosyl-L-homocysteine + H+ | cytosol | 2.1.1.222, 2.1.1.64 | - | -
OMPHHX3: 2-octaprenyl-6-methoxyphenol hydroxylase (anaerobic) | 2-Octaprenyl-6-methoxyphenol + 2 ATP + 3 H2O + NAD+ => 2-Octaprenyl-6-methoxy-1,4-benzoquinol + 2 ADP + 3 H+ + NADH + 2 phosphate | cytosol | 1.14.13.- | - | -
OMBZLM: 2-Octaprenyl-6-methoxy-benzoquinol methylase | 2-Octaprenyl-6-methoxy-1,4-benzoquinol + S-Adenosyl-L-methionine => 2-Octaprenyl-3-methyl-6-methoxy- 1,4-benzoquinol + S-Adenosyl-L-homocysteine + H+ | cytosol | 2.1.1.201 | - | -
OMMBLHX3: 2-Octaprenyl-3-methyl-6-methoxy-1,4-benzoquinol hydroxylase (anaerobic) | 2-Octaprenyl-3-methyl-6-methoxy- 1,4-benzoquinol + 2 ATP + 3 H2O + NAD+ => 2-Octaprenyl-3-methyl-5-hydroxy-6-methoxy-1,4-benzoquinol + 2 ADP + 3 H+ + NADH + 2 phosphate | cytosol | 1.14.13.- | - | -
DMQMT: 3-Dimethylubiquinonol 3-methyltransferase | 2-Octaprenyl-3-methyl-5-hydroxy-6-methoxy-1,4-benzoquinol + S-Adenosyl-L-methionine => S-Adenosyl-L-homocysteine + H+ + Ubiquinol-8 | cytosol | 2.1.1.64 | - | -
AMMQT72: S-adenosylmethione,2-demthylmenaquinone methyltransferase (menaquinone 7) | S-Adenosyl-L-homocysteine + Menaquinol 7 + NADP+ => 2-Demethylmenaquinone 7 + S-Adenosyl-L-methionine + NADPH | cytosol | - | - | -
DHNAOT7: 1,4-dihydroxy-2-naphthoate polyprenyltransferase | 2-Demethylmenaquinone 7 + CO2 + NADH + Diphosphate => 1,4-Dihydroxy-2-naphthoate + all-trans-Heptaprenyl diphosphate + NAD+ | cytosol | 2.5.1.74 | - | -
DHNAOT: 1,4-dihydroxy-2-naphthoate octaprenyltransferase | 1,4-Dihydroxy-2-naphthoate + all-trans-Octaprenyl diphosphate => 2-Demethylmenaquinone 8 + CO2 + H+ + Diphosphate | cytosol | - | - | -
AMMQT8r: S-adenosylmethione:2-demthylmenaquinone methyltransferase (menaquinone 8) | 2-Demethylmenaquinone 8 + S-Adenosyl-L-methionine <=> S-Adenosyl-L-homocysteine + H+ + Menaquinone 8 | cytosol | - | - | -
DHNAOT4: 1,4-dihydroxy-2-naphthoate octaprenyltransferase | 1,4-Dihydroxy-2-naphthoate + H+ + all-trans-Octaprenyl diphosphate => 2-Demethylmenaquinol 8 + CO2 + Diphosphate | cytosol | 2.5.1.74 | - | -
AMMQLT8: S-adenosylmethione:2-demthylmenaquinole methyltransferase (menaquinone 8) | 2-Demethylmenaquinol 8 + S-Adenosyl-L-methionine => S-Adenosyl-L-homocysteine + H+ + Menaquinol 8 | cytosol | 2.1.1.163 | - | -
2S6HCC: 2 succinyl 6 hydroxy 2 4 cyclohexadiene 1 carboxylate synthase | 2-Oxoglutarate + H+ + Isochorismate <=> 2-Succinyl-6-hydroxy-2,4-cyclohexadiene-1-carboxylate + CO2 + Pyruvate | cytosol | 4.2.99.20, 2.2.1.9 | - | -
SUCBZS: O-succinylbenzoate-CoA synthase | 2-Succinyl-6-hydroxy-2,4-cyclohexadiene-1-carboxylate => H2O + o-Succinylbenzoate | cytosol | 4.2.1.- | ERR2221251.contigs.RAST.CDS.704 | -
SUCBZL: o-succinylbenzoate-CoA ligase | ATP + CoA + o-Succinylbenzoate => AMP + Diphosphate + O-Succinylbenzoyl-CoA | cytosol | 6.2.1.26 | ERR2221251.contigs.RAST.CDS.708 | -
DHNAS: 1,4-dihydroxy-2-naphthoyl-CoA synthase | H+ + O-Succinylbenzoyl-CoA => 1,4-Dihydroxy-2-naphthoyl-CoA + H2O | cytosol | - | ERR2221251.contigs.RAST.CDS.709 | -
NCOAH: 1,4-dihydroxy-2-naphthoyl-CoA hydrolase | 1,4-Dihydroxy-2-naphthoyl-CoA + H2O => CoA + 1,4-Dihydroxy-2-naphthoate + H+ | cytosol | - | - | -
NPHS: naphthoate synthase | O-Succinylbenzoyl-CoA => CoA + 1,4-Dihydroxy-2-naphthoate | cytosol | 4.1.3.36 | ERR2221251.contigs.RAST.CDS.709 | -
ICHORS: isochorismate synthase | chorismate <=> Isochorismate | cytosol | 5.4.99.6 | ERR2221251.contigs.RAST.CDS.707 or ERR2221251.contigs.RAST.CDS.707 | -
SEPHCHS: 2-succinyl-5-enolpyruvyl-6-hydroxy-3-cyclohexene-1-carboxylic-acid synthase | 2-Oxoglutarate + H+ + Isochorismate => 2-Succinyl-5-enolpyruvyl-6-hydroxy-3-cyclohexene-1-carboxylate + CO2 | cytosol | 2.2.1.9 | ERR2221251.contigs.RAST.CDS.706 | -
SHCHCS3: 2-succinyl-6-hydroxy-2,4-cyclohexadiene-1-carboxylate synthase | 2-Succinyl-5-enolpyruvyl-6-hydroxy-3-cyclohexene-1-carboxylate => 2-Succinyl-6-hydroxy-2,4-cyclohexadiene-1-carboxylate + Pyruvate | cytosol | 4.2.99.20 | ERR2221251.contigs.RAST.CDS.705 | -

Genes: ERR2221251.contigs.RAST.CDS.709, ERR2221251.contigs.RAST.CDS.707, ERR2221251.contigs.RAST.CDS.706, ERR2221251.contigs.RAST.CDS.705, ERR2221251.contigs.RAST.CDS.708, ERR2221251.contigs.RAST.CDS.704